Exopolysaccharide biosynthesis - Aeromonas mytilicola subsp. aquatica
KEGG pathway amyq00543
Organism: Aeromonas mytilicola subsp. aquatica (Prokaryotes > Bacteria > other Gammaproteobacteria > Aeromonas)
Derived from the reference map by orthology, which does not show that the pathway is active here.
Only part of this genome's gene assignments is listed here.
Class: Metabolism > Glycan biosynthesis and metabolism

Genes
* cysE (ACFWHB_00535): serine O-acetyltransferase [K00640; EC 2.3.1.30]
* wecA (ACFWHB_07195): UDP-GlcNAc:undecaprenyl-phosphate/decaprenyl-phosphate GlcNAc-1-phosphate transferase [K02851; EC 2.7.8.33, 2.7.8.35]
